# Lipid metabolism > fatty acid biosynthesis > endoplasmic reticulum-localized fatty acid elongase (FAE) system > fatty acid elongation complex > condensing enzyme activities > 3-ketoacyl-CoA synthase (KCS)

Organism: Musa acuminata
Source: MapMan bin assignment (PLAZA 5.0)

Genes assigned to this bin (28):
Ma04_g22350, Ma00_g00260, Ma01_g04650, Ma01_g13760, Ma04_g32180, Ma03_g02070, Ma06_g38540, Ma10_g28390, Ma04_g08880, Ma04_g02980, Ma05_g08790, Ma05_g11040, Ma10_g18030, Ma06_g29040, Ma02_g23450, Ma06_g25850, Ma10_g17470, Ma08_g04050, Ma03_g07350, Ma05_g05620, Ma08_g31370, Ma10_g00140, Ma07_g08400, Ma09_g06710, Ma02_g10860,
Ma06_g13200, Ma03_g01910, Ma04_g24510

Identifier: 5.1.6.1.4.1
Parent bin: Lipid metabolism > fatty acid biosynthesis > endoplasmic reticulum-localized fatty acid elongase (FAE) system > fatty acid elongation complex > condensing enzyme activities
